# Protein homeostasis > proteolysis > threonine-type peptidase activities

Organism: Populus trichocarpa
Source: MapMan bin assignment (PLAZA 5.0)

Protein homeostasis > proteolysis > threonine-type peptidase activities > T3-class gamma-glutamyl transpeptidase (GGT) (3):
- LOC18107664 (glutathione hydrolase 3)
- LOC7467706 (glutathione hydrolase 1)
- LOC7477120 (glutathione hydrolase 1)

Identifier: 19.4.4
Parent bin: Protein homeostasis > proteolysis
Child terms with annotated genes: Protein homeostasis > proteolysis > threonine-type peptidase activities > T3-class gamma-glutamyl transpeptidase (GGT) (3)
